Glyma.03G225200 targets (part 2 of 2)
Glycine max, PlantRegMap

Method: promoter scan with the factor's binding motif, no further support

Genes with the motif in their promoter, continued:
Glyma.10G281200, Glyma.10G286200, Glyma.10G290100, Glyma.10G295100, Glyma.10G297600, Glyma.10G298500, Glyma.11G002100, Glyma.11G003900, Glyma.11G005100, Glyma.11G007500, Glyma.11G010000, Glyma.11G010100, Glyma.11G010600, Glyma.11G014300, Glyma.11G015700, Glyma.11G016500, Glyma.11G016600, Glyma.11G020400, Glyma.11G021700, Glyma.11G026900, Glyma.11G029100, Glyma.11G030800, Glyma.11G036000, Glyma.11G037500, Glyma.11G038800,
Glyma.11G039800, Glyma.11G043100, Glyma.11G044500, Glyma.11G044900, Glyma.11G047100, Glyma.11G050300, Glyma.11G052200, Glyma.11G053600, Glyma.11G054100, Glyma.11G063500, Glyma.11G063700, Glyma.11G064200, Glyma.11G068600, Glyma.11G071200, Glyma.11G074700, Glyma.11G078700, Glyma.11G078900, Glyma.11G081500, Glyma.11G084500, Glyma.11G084800, Glyma.11G085500, Glyma.11G087100, Glyma.11G090000, Glyma.11G093400, Glyma.11G097300,
Glyma.11G097400, Glyma.11G102900, Glyma.11G104700, Glyma.11G105100, Glyma.11G107300, Glyma.11G107700, Glyma.11G108600, Glyma.11G110200, Glyma.11G110500, Glyma.11G110800, Glyma.11G122000, Glyma.11G122400, Glyma.11G125200, Glyma.11G128300, Glyma.11G129900, Glyma.11G133000, Glyma.11G135300, Glyma.11G138700, Glyma.11G138900, Glyma.11G142100, Glyma.11G146700, Glyma.11G147100, Glyma.11G149700, Glyma.11G149800, Glyma.11G151900,
Glyma.11G154200, Glyma.11G154700, Glyma.11G158900, Glyma.11G163700, Glyma.11G164600, Glyma.11G166000, Glyma.11G168700, Glyma.11G169100, Glyma.11G169500, Glyma.11G169600, Glyma.11G169700, Glyma.11G172000, Glyma.11G172400, Glyma.11G174700, Glyma.11G176600, Glyma.11G176900, Glyma.11G180800, Glyma.11G182000, Glyma.11G188200, Glyma.11G189300, Glyma.11G189400, Glyma.11G192700, Glyma.11G193500, Glyma.11G193800, Glyma.11G194100,
Glyma.11G194900, Glyma.11G197500, Glyma.11G199300, Glyma.11G199600, Glyma.11G199800, Glyma.11G200300, Glyma.11G200700, Glyma.11G202600, Glyma.11G206300, Glyma.11G208500, Glyma.11G209200, Glyma.11G210200, Glyma.11G211800, Glyma.11G212900, Glyma.11G213100, Glyma.11G213500, Glyma.11G214800, Glyma.11G215000, Glyma.11G215200, Glyma.11G215600, Glyma.11G219000, Glyma.11G223600, Glyma.11G225300, Glyma.11G228200, Glyma.11G228300,
Glyma.11G229200, Glyma.11G232000, Glyma.11G241700, Glyma.11G243000, Glyma.11G248600, Glyma.11G249100, Glyma.11G251700, Glyma.11G253300, Glyma.12G000300, Glyma.12G001800, Glyma.12G002000, Glyma.12G002800, Glyma.12G004600, Glyma.12G006500, Glyma.12G008000, Glyma.12G008600, Glyma.12G011000, Glyma.12G011700, Glyma.12G011800, Glyma.12G012600, Glyma.12G015600, Glyma.12G019500, Glyma.12G020600, Glyma.12G021700, Glyma.12G022000,
Glyma.12G022700, Glyma.12G024900, Glyma.12G029600, Glyma.12G033700, Glyma.12G034800, Glyma.12G034900, Glyma.12G035300, Glyma.12G035400, Glyma.12G035800, Glyma.12G036600, Glyma.12G044000, Glyma.12G045200, Glyma.12G045700, Glyma.12G047300, Glyma.12G047400, Glyma.12G048500, Glyma.12G049300, Glyma.12G050500, Glyma.12G050800, Glyma.12G051900, Glyma.12G052000, Glyma.12G052300, Glyma.12G054000, Glyma.12G055600, Glyma.12G056800,
Glyma.12G058400, Glyma.12G058800, Glyma.12G059400, Glyma.12G060000, Glyma.12G066200, Glyma.12G067000, Glyma.12G067100, Glyma.12G067600, Glyma.12G068900, Glyma.12G070000, Glyma.12G071500, Glyma.12G071700, Glyma.12G074800, Glyma.12G083500, Glyma.12G086300, Glyma.12G089600, Glyma.12G090100, Glyma.12G094600, Glyma.12G094800, Glyma.12G101500, Glyma.12G101600, Glyma.12G101700, Glyma.12G105000, Glyma.12G108700, Glyma.12G108800,
Glyma.12G110100, Glyma.12G110600, Glyma.12G111600, Glyma.12G114500, Glyma.12G116500, Glyma.12G117100, Glyma.12G117500, Glyma.12G119000, Glyma.12G120200, Glyma.12G122900, Glyma.12G124500, Glyma.12G125300, Glyma.12G125500, Glyma.12G126600, Glyma.12G127000, Glyma.12G128300, Glyma.12G129000, Glyma.12G130900, Glyma.12G135700, Glyma.12G137600, Glyma.12G139600, Glyma.12G140100, Glyma.12G140600, Glyma.12G140900, Glyma.12G141100,
Glyma.12G143000, Glyma.12G147800, Glyma.12G148100, Glyma.12G148600, Glyma.12G150300, Glyma.12G151300, Glyma.12G151700, Glyma.12G152900, Glyma.12G153300, Glyma.12G154200, Glyma.12G159600, Glyma.12G160200, Glyma.12G162400, Glyma.12G162500, Glyma.12G162700, Glyma.12G165700, Glyma.12G168300, Glyma.12G172900, Glyma.12G175300, Glyma.12G177400, Glyma.12G180100, Glyma.12G183700, Glyma.12G185600, Glyma.12G187800, Glyma.12G189100,
Glyma.12G190000, Glyma.12G191400, Glyma.12G191800, Glyma.12G200000, Glyma.12G202200, Glyma.12G205700, Glyma.12G209100, Glyma.12G210700, Glyma.12G210800, Glyma.12G212000, Glyma.12G213600, Glyma.12G217700, Glyma.12G218900, Glyma.12G219600, Glyma.12G223000, Glyma.12G223900, Glyma.12G226800, Glyma.12G229400, Glyma.12G231200, Glyma.12G232500, Glyma.12G232600, Glyma.12G232700, Glyma.12G234300, Glyma.12G235100, Glyma.12G237200,
Glyma.12G239000, Glyma.12G239900, Glyma.12G241000, Glyma.13G001900, Glyma.13G003700, Glyma.13G004300, Glyma.13G005400, Glyma.13G006400, Glyma.13G006700, Glyma.13G025700, Glyma.13G028700, Glyma.13G029600, Glyma.13G030500, Glyma.13G030900, Glyma.13G031200, Glyma.13G031900, Glyma.13G034100, Glyma.13G037800, Glyma.13G038700, Glyma.13G038800, Glyma.13G039000, Glyma.13G040600, Glyma.13G040700, Glyma.13G041200, Glyma.13G041900,
Glyma.13G044000, Glyma.13G046400, Glyma.13G049000, Glyma.13G058900, Glyma.13G059300, Glyma.13G059900, Glyma.13G061800, Glyma.13G062600, Glyma.13G064600, Glyma.13G065900, Glyma.13G068400, Glyma.13G069400, Glyma.13G071400, Glyma.13G072400, Glyma.13G072500, Glyma.13G072600, Glyma.13G073000, Glyma.13G073300, Glyma.13G074300, Glyma.13G074500, Glyma.13G078100, Glyma.13G078400, Glyma.13G080700, Glyma.13G081500, Glyma.13G083800,
Glyma.13G085000, Glyma.13G086200, Glyma.13G089500, Glyma.13G090300, Glyma.13G093100, Glyma.13G094300, Glyma.13G095900, Glyma.13G101500, Glyma.13G103200, Glyma.13G104700, Glyma.13G108000, Glyma.13G110100, Glyma.13G111600, Glyma.13G114400, Glyma.13G114500, Glyma.13G114800, Glyma.13G119700, Glyma.13G120300, Glyma.13G122100, Glyma.13G124600, Glyma.13G127400, Glyma.13G128900, Glyma.13G130500, Glyma.13G131100, Glyma.13G131300,
Glyma.13G131500, Glyma.13G134000, Glyma.13G134600, Glyma.13G136300, Glyma.13G136500, Glyma.13G137500, Glyma.13G137600, Glyma.13G138100, Glyma.13G142400, Glyma.13G144400, Glyma.13G147100, Glyma.13G148600, Glyma.13G149200, Glyma.13G149300, Glyma.13G151600, Glyma.13G156900, Glyma.13G159100, Glyma.13G160000, Glyma.13G161100, Glyma.13G161300, Glyma.13G165400, Glyma.13G165600, Glyma.13G166600, Glyma.13G169000, Glyma.13G171100,
Glyma.13G174700, Glyma.13G175500, Glyma.13G175900, Glyma.13G179300, Glyma.13G180500, Glyma.13G181300, Glyma.13G181600, Glyma.13G184600, Glyma.13G184900, Glyma.13G185900, Glyma.13G191600, Glyma.13G192600, Glyma.13G193900, Glyma.13G195400, Glyma.13G195600, Glyma.13G197800, Glyma.13G203200, Glyma.13G205200, Glyma.13G209300, Glyma.13G209900, Glyma.13G215300, Glyma.13G215900, Glyma.13G218200, Glyma.13G220000, Glyma.13G220500,
Glyma.13G220800, Glyma.13G224100, Glyma.13G226100, Glyma.13G228700, Glyma.13G233200, Glyma.13G240700, Glyma.13G241200, Glyma.13G243000, Glyma.13G243200, Glyma.13G246300, Glyma.13G247600, Glyma.13G254000, Glyma.13G254200, Glyma.13G259300, Glyma.13G261400, Glyma.13G267200, Glyma.13G268100, Glyma.13G268500, Glyma.13G273300, Glyma.13G273700, Glyma.13G275300, Glyma.13G279100, Glyma.13G282900, Glyma.13G284500, Glyma.13G288300,
Glyma.13G289800, Glyma.13G291100, Glyma.13G292200, Glyma.13G293700, Glyma.13G295200, Glyma.13G297100, Glyma.13G297400, Glyma.13G299800, Glyma.13G301800, Glyma.13G303200, Glyma.13G304000, Glyma.13G309300, Glyma.13G314700, Glyma.13G316800, Glyma.13G317300, Glyma.13G323300, Glyma.13G324000, Glyma.13G324700, Glyma.13G325300, Glyma.13G328100, Glyma.13G328200, Glyma.13G330100, Glyma.13G330300, Glyma.13G330400, Glyma.13G330800,
Glyma.13G334200, Glyma.13G335700, Glyma.13G336600, Glyma.13G337300, Glyma.13G339900, Glyma.13G343500, Glyma.13G343900, Glyma.13G346700, Glyma.13G348400, Glyma.13G350500, Glyma.13G351900, Glyma.13G355000, Glyma.13G362800, Glyma.13G364200, Glyma.13G371500, Glyma.13G372000, Glyma.13G372500, Glyma.14G001600, Glyma.14G001800, Glyma.14G002300, Glyma.14G002500, Glyma.14G003600, Glyma.14G005700, Glyma.14G006600, Glyma.14G014900,
Glyma.14G015300, Glyma.14G017100, Glyma.14G018900, Glyma.14G019200, Glyma.14G022600, Glyma.14G027700, Glyma.14G032300, Glyma.14G032500, Glyma.14G036600, Glyma.14G038400, Glyma.14G041400, Glyma.14G042100, Glyma.14G042500, Glyma.14G042700, Glyma.14G042900, Glyma.14G047600, Glyma.14G049500, Glyma.14G050100, Glyma.14G051900, Glyma.14G052600, Glyma.14G054500, Glyma.14G055900, Glyma.14G057900, Glyma.14G058000, Glyma.14G058500,
Glyma.14G061000, Glyma.14G061500, Glyma.14G061600, Glyma.14G061800, Glyma.14G062600, Glyma.14G063600, Glyma.14G067900, Glyma.14G068300, Glyma.14G069200, Glyma.14G069400, Glyma.14G071400, Glyma.14G071500, Glyma.14G072100, Glyma.14G075400, Glyma.14G075900, Glyma.14G076300, Glyma.14G077800, Glyma.14G078000, Glyma.14G078900, Glyma.14G079700, Glyma.14G080500, Glyma.14G081100, Glyma.14G090600, Glyma.14G091100, Glyma.14G094400,
Glyma.14G096200, Glyma.14G096500, Glyma.14G096700, Glyma.14G097900, Glyma.14G098400, Glyma.14G100200, Glyma.14G104600, Glyma.14G105500, Glyma.14G105800, Glyma.14G107100, Glyma.14G107200, Glyma.14G108200, Glyma.14G109300, Glyma.14G113200, Glyma.14G115700, Glyma.14G116700, Glyma.14G116800, Glyma.14G117500, Glyma.14G118100, Glyma.14G118400, Glyma.14G119800, Glyma.14G121800, Glyma.14G122200, Glyma.14G122300, Glyma.14G125700,
Glyma.14G127200, Glyma.14G127900, Glyma.14G129500, Glyma.14G133800, Glyma.14G135600, Glyma.14G137400, Glyma.14G138900, Glyma.14G139800, Glyma.14G144100, Glyma.14G146900, Glyma.14G147700, Glyma.14G149700, Glyma.14G150300, Glyma.14G150600, Glyma.14G152700, Glyma.14G158000, Glyma.14G158400, Glyma.14G167300, Glyma.14G167700, Glyma.14G169900, Glyma.14G170200, Glyma.14G170400, Glyma.14G173200, Glyma.14G174800, Glyma.14G176100,
Glyma.14G176400, Glyma.14G177400, Glyma.14G178100, Glyma.14G180900, Glyma.14G182100, Glyma.14G183600, Glyma.14G184700, Glyma.14G187000, Glyma.14G187500, Glyma.14G189300, Glyma.14G193700, Glyma.14G193900, Glyma.14G194300, Glyma.14G196800, Glyma.14G197300, Glyma.14G200700, Glyma.14G202500, Glyma.14G203700, Glyma.14G207000, Glyma.14G208300, Glyma.14G209700, Glyma.14G210600, Glyma.14G212400, Glyma.14G219100, Glyma.14G222700,
Glyma.14G223700, Glyma.14G223800, Glyma.15G000400, Glyma.15G001600, Glyma.15G001700, Glyma.15G003600, Glyma.15G005000, Glyma.15G005200, Glyma.15G009000, Glyma.15G012700, Glyma.15G016000, Glyma.15G016100, Glyma.15G023600, Glyma.15G024800, Glyma.15G026300, Glyma.15G026800, Glyma.15G028700, Glyma.15G031100, Glyma.15G033200, Glyma.15G034100, Glyma.15G034800, Glyma.15G036500, Glyma.15G037300, Glyma.15G037700, Glyma.15G041000,
Glyma.15G041700, Glyma.15G043700, Glyma.15G044800, Glyma.15G045600, Glyma.15G045800, Glyma.15G047500, Glyma.15G047900, Glyma.15G052400, Glyma.15G055500, Glyma.15G057400, Glyma.15G064300, Glyma.15G070600, Glyma.15G073500, Glyma.15G074900, Glyma.15G075000, Glyma.15G077000, Glyma.15G078600, Glyma.15G082500, Glyma.15G082900, Glyma.15G083400, Glyma.15G083600, Glyma.15G083800, Glyma.15G085700, Glyma.15G087400, Glyma.15G097000,
Glyma.15G098200, Glyma.15G101700, Glyma.15G103700, Glyma.15G105600, Glyma.15G105900, Glyma.15G108300, Glyma.15G111100, Glyma.15G111500, Glyma.15G113000, Glyma.15G113600, Glyma.15G113900, Glyma.15G114700, Glyma.15G115200, Glyma.15G119300, Glyma.15G119600, Glyma.15G128500, Glyma.15G129200, Glyma.15G130400, Glyma.15G130700, Glyma.15G130800, Glyma.15G132300, Glyma.15G133900, Glyma.15G134600, Glyma.15G136600, Glyma.15G141000,
Glyma.15G145100, Glyma.15G145600, Glyma.15G147400, Glyma.15G150000, Glyma.15G150800, Glyma.15G152300, Glyma.15G152500, Glyma.15G156100, Glyma.15G156600, Glyma.15G158900, Glyma.15G161400, Glyma.15G161500, Glyma.15G166100, Glyma.15G166400, Glyma.15G168100, Glyma.15G172000, Glyma.15G173100, Glyma.15G173800, Glyma.15G173900, Glyma.15G177000, Glyma.15G179300, Glyma.15G179500, Glyma.15G180600, Glyma.15G181300, Glyma.15G182100,
Glyma.15G183300, Glyma.15G185800, Glyma.15G188200, Glyma.15G192300, Glyma.15G194800, Glyma.15G198700, Glyma.15G199500, Glyma.15G202000, Glyma.15G203300, Glyma.15G206300, Glyma.15G208600, Glyma.15G211800, Glyma.15G212200, Glyma.15G212600, Glyma.15G215200, Glyma.15G216500, Glyma.15G216600, Glyma.15G218100, Glyma.15G222000, Glyma.15G223500, Glyma.15G224700, Glyma.15G226000, Glyma.15G227800, Glyma.15G228500, Glyma.15G233300,
Glyma.15G234000, Glyma.15G238300, Glyma.15G238700, Glyma.15G241500, Glyma.15G241800, Glyma.15G243000, Glyma.15G243300, Glyma.15G244500, Glyma.15G250400, Glyma.15G252000, Glyma.15G253400, Glyma.15G256400, Glyma.15G258800, Glyma.15G267200, Glyma.15G269300, Glyma.15G269800, Glyma.15G269900, Glyma.16G002200, Glyma.16G007400, Glyma.16G008100, Glyma.16G009500, Glyma.16G012200, Glyma.16G012600, Glyma.16G013700, Glyma.16G016100,
Glyma.16G022600, Glyma.16G027800, Glyma.16G031000, Glyma.16G031700, Glyma.16G037400, Glyma.16G041000, Glyma.16G041300, Glyma.16G041700, Glyma.16G042400, Glyma.16G042800, Glyma.16G046700, Glyma.16G048700, Glyma.16G049300, Glyma.16G050500, Glyma.16G050900, Glyma.16G051400, Glyma.16G055400, Glyma.16G055600, Glyma.16G059400, Glyma.16G062800, Glyma.16G067100, Glyma.16G067300, Glyma.16G068400, Glyma.16G069200, Glyma.16G071300,
Glyma.16G071800, Glyma.16G072700, Glyma.16G075100, Glyma.16G076000, Glyma.16G076200, Glyma.16G076700, Glyma.16G077200, Glyma.16G077500, Glyma.16G078000, Glyma.16G078700, Glyma.16G079000, Glyma.16G081300, Glyma.16G081400, Glyma.16G081900, Glyma.16G082800, Glyma.16G084000, Glyma.16G084700, Glyma.16G089200, Glyma.16G090000, Glyma.16G090500, Glyma.16G090800, Glyma.16G093400, Glyma.16G093600, Glyma.16G094000, Glyma.16G095500,
Glyma.16G096300, Glyma.16G097100, Glyma.16G100100, Glyma.16G103400, Glyma.16G107300, Glyma.16G107500, Glyma.16G107700, Glyma.16G108800, Glyma.16G109600, Glyma.16G109900, Glyma.16G114700, Glyma.16G116000, Glyma.16G116300, Glyma.16G116800, Glyma.16G118300, Glyma.16G118700, Glyma.16G120300, Glyma.16G123400, Glyma.16G123800, Glyma.16G125400, Glyma.16G126300, Glyma.16G126900, Glyma.16G128100, Glyma.16G131300, Glyma.16G131700,
Glyma.16G132700, Glyma.16G133100, Glyma.16G135700, Glyma.16G141900, Glyma.16G143600, Glyma.16G144600, Glyma.16G148100, Glyma.16G149300, Glyma.16G150900, Glyma.16G155100, Glyma.16G156100, Glyma.16G160700, Glyma.16G162900, Glyma.16G166000, Glyma.16G166300, Glyma.16G172000, Glyma.16G172500, Glyma.16G174800, Glyma.16G175600, Glyma.16G180200, Glyma.16G182100, Glyma.16G182700, Glyma.16G182900, Glyma.16G183300, Glyma.16G184200,
Glyma.16G184300, Glyma.16G184800, Glyma.16G185200, Glyma.16G185400, Glyma.16G186200, Glyma.16G186400, Glyma.16G186500, Glyma.16G186700, Glyma.16G187300, Glyma.16G187800, Glyma.16G187900, Glyma.16G188400, Glyma.16G188700, Glyma.16G188800, Glyma.16G189500, Glyma.16G190000, Glyma.16G190600, Glyma.16G190800, Glyma.16G191300, Glyma.16G191500, Glyma.16G191700, Glyma.16G191900, Glyma.16G194800, Glyma.16G197600, Glyma.16G198000,
Glyma.16G198700, Glyma.16G199200, Glyma.16G201800, Glyma.16G202300, Glyma.16G202900, Glyma.16G207700, Glyma.16G208100, Glyma.16G208200, Glyma.16G211400, Glyma.16G211800, Glyma.16G212100, Glyma.16G213000, Glyma.16G215700, Glyma.16G216600, Glyma.16G217300, Glyma.16G218100, Glyma.16G218700, Glyma.16G221500, Glyma.17G004800, Glyma.17G006000, Glyma.17G010100, Glyma.17G011000, Glyma.17G017300, Glyma.17G018400, Glyma.17G019100,
Glyma.17G022600, Glyma.17G023000, Glyma.17G025200, Glyma.17G026600, Glyma.17G027800, Glyma.17G030200, Glyma.17G037200, Glyma.17G039100, Glyma.17G040800, Glyma.17G043400, Glyma.17G044600, Glyma.17G045200, Glyma.17G047700, Glyma.17G049700, Glyma.17G052800, Glyma.17G054500, Glyma.17G055100, Glyma.17G055400, Glyma.17G061000, Glyma.17G064300, Glyma.17G065300, Glyma.17G065400, Glyma.17G067400, Glyma.17G070400, Glyma.17G074900,
Glyma.17G079300, Glyma.17G085800, Glyma.17G089500, Glyma.17G091600, Glyma.17G091800, Glyma.17G094300, Glyma.17G095000, Glyma.17G096000, Glyma.17G096600, Glyma.17G097800, Glyma.17G101900, Glyma.17G104600, Glyma.17G105300, Glyma.17G107900, Glyma.17G109200, Glyma.17G109400, Glyma.17G111500, Glyma.17G111600, Glyma.17G117200, Glyma.17G119700, Glyma.17G122900, Glyma.17G123300, Glyma.17G124800, Glyma.17G131100, Glyma.17G132200,
Glyma.17G132900, Glyma.17G135200, Glyma.17G135900, Glyma.17G137200, Glyma.17G137300, Glyma.17G139600, Glyma.17G143700, Glyma.17G144200, Glyma.17G145400, Glyma.17G150600, Glyma.17G151300, Glyma.17G152300, Glyma.17G153900, Glyma.17G155300, Glyma.17G155800, Glyma.17G157100, Glyma.17G159200, Glyma.17G160700, Glyma.17G161300, Glyma.17G164300, Glyma.17G167400, Glyma.17G167500, Glyma.17G168300, Glyma.17G170400, Glyma.17G174400,
Glyma.17G174600, Glyma.17G176000, Glyma.17G177700, Glyma.17G178800, Glyma.17G179300, Glyma.17G181600, Glyma.17G181900, Glyma.17G182600, Glyma.17G183100, Glyma.17G185000, Glyma.17G188900, Glyma.17G194700, Glyma.17G195800, Glyma.17G198900, Glyma.17G200000, Glyma.17G200500, Glyma.17G201000, Glyma.17G201200, Glyma.17G203000, Glyma.17G203200, Glyma.17G206700, Glyma.17G207900, Glyma.17G209700, Glyma.17G210400, Glyma.17G211000,
Glyma.17G212000, Glyma.17G212100, Glyma.17G212300, Glyma.17G213500, Glyma.17G215400, Glyma.17G216900, Glyma.17G219700, Glyma.17G224700, Glyma.17G225800, Glyma.17G227600, Glyma.17G230800, Glyma.17G232100, Glyma.17G235700, Glyma.17G239200, Glyma.17G239900, Glyma.17G241000, Glyma.17G241600, Glyma.17G243400, Glyma.17G244500, Glyma.17G244600, Glyma.17G247400, Glyma.17G249800, Glyma.17G250800, Glyma.17G251700, Glyma.17G252000,
Glyma.17G255600, Glyma.17G255700, Glyma.17G257000, Glyma.17G262200, Glyma.18G001300, Glyma.18G003200, Glyma.18G003700, Glyma.18G006200, Glyma.18G009200, Glyma.18G018200, Glyma.18G020400, Glyma.18G023500, Glyma.18G026400, Glyma.18G026600, Glyma.18G026800, Glyma.18G029000, Glyma.18G029200, Glyma.18G030100, Glyma.18G031400, Glyma.18G033700, Glyma.18G037600, Glyma.18G038400, Glyma.18G040200, Glyma.18G040500, Glyma.18G043500,
Glyma.18G043700, Glyma.18G047900, Glyma.18G048600, Glyma.18G049800, Glyma.18G050600, Glyma.18G050900, Glyma.18G051500, Glyma.18G055500, Glyma.18G060500, Glyma.18G061900, Glyma.18G062800, Glyma.18G066200, Glyma.18G066400, Glyma.18G069500, Glyma.18G070700, Glyma.18G072600, Glyma.18G076200, Glyma.18G077400, Glyma.18G078300, Glyma.18G079300, Glyma.18G081300, Glyma.18G090200, Glyma.18G095900, Glyma.18G097200, Glyma.18G098200,
Glyma.18G102900, Glyma.18G104600, Glyma.18G105300, Glyma.18G106800, Glyma.18G107200, Glyma.18G109900, Glyma.18G111000, Glyma.18G112700, Glyma.18G113000, Glyma.18G115400, Glyma.18G118000, Glyma.18G119700, Glyma.18G126600, Glyma.18G126800, Glyma.18G128100, Glyma.18G128900, Glyma.18G129800, Glyma.18G130600, Glyma.18G131200, Glyma.18G134100, Glyma.18G134300, Glyma.18G136900, Glyma.18G138800, Glyma.18G139700, Glyma.18G139800,
Glyma.18G140300, Glyma.18G143600, Glyma.18G144100, Glyma.18G145100, Glyma.18G146200, Glyma.18G150300, Glyma.18G151500, Glyma.18G152900, Glyma.18G153800, Glyma.18G155000, Glyma.18G164600, Glyma.18G167200, Glyma.18G170200, Glyma.18G170600, Glyma.18G172500, Glyma.18G173700, Glyma.18G173900, Glyma.18G174000, Glyma.18G174100, Glyma.18G176500, Glyma.18G180100, Glyma.18G181000, Glyma.18G186900, Glyma.18G190000, Glyma.18G194100,
Glyma.18G196500, Glyma.18G197800, Glyma.18G197900, Glyma.18G198100, Glyma.18G198200, Glyma.18G199900, Glyma.18G200700, Glyma.18G201500, Glyma.18G202100, Glyma.18G204200, Glyma.18G205500, Glyma.18G207200, Glyma.18G209900, Glyma.18G210800, Glyma.18G212800, Glyma.18G214100, Glyma.18G214200, Glyma.18G217000, Glyma.18G221300, Glyma.18G222600, Glyma.18G222800, Glyma.18G226400, Glyma.18G229000, Glyma.18G229200, Glyma.18G229300,
Glyma.18G231200, Glyma.18G233200, Glyma.18G233600, Glyma.18G235500, Glyma.18G236400, Glyma.18G239800, Glyma.18G243200, Glyma.18G243800, Glyma.18G249200, Glyma.18G251000, Glyma.18G251900, Glyma.18G255100, Glyma.18G260500, Glyma.18G260800, Glyma.18G262000, Glyma.18G265200, Glyma.18G265600, Glyma.18G266100, Glyma.18G266300, Glyma.18G270700, Glyma.18G271400, Glyma.18G271500, Glyma.18G273900, Glyma.18G274200, Glyma.18G274700,
Glyma.18G274800, Glyma.18G277300, Glyma.18G278700, Glyma.18G279900, Glyma.18G280100, Glyma.18G282900, Glyma.18G283400, Glyma.18G293700, Glyma.18G294200, Glyma.18G295200, Glyma.18G295800, Glyma.18G296200, Glyma.18G298300, Glyma.18G298600, Glyma.19G000500, Glyma.19G002700, Glyma.19G002800, Glyma.19G006100, Glyma.19G006300, Glyma.19G010300, Glyma.19G010600, Glyma.19G013500, Glyma.19G015700, Glyma.19G016300, Glyma.19G016500,
Glyma.19G017300, Glyma.19G018800, Glyma.19G020400, Glyma.19G026500, Glyma.19G027600, Glyma.19G029900, Glyma.19G031000, Glyma.19G032600, Glyma.19G032900, Glyma.19G034900, Glyma.19G036900, Glyma.19G043100, Glyma.19G043200, Glyma.19G049200, Glyma.19G049800, Glyma.19G050000, Glyma.19G050200, Glyma.19G052100, Glyma.19G053200, Glyma.19G055800, Glyma.19G056100, Glyma.19G056300, Glyma.19G058500, Glyma.19G063600, Glyma.19G064300,
Glyma.19G068100, Glyma.19G068200, Glyma.19G068800, Glyma.19G070600, Glyma.19G071900, Glyma.19G073600, Glyma.19G074100, Glyma.19G076700, Glyma.19G078800, Glyma.19G079400, Glyma.19G082600, Glyma.19G083100, Glyma.19G084400, Glyma.19G085600, Glyma.19G086600, Glyma.19G088400, Glyma.19G088500, Glyma.19G090600, Glyma.19G090900, Glyma.19G092500, Glyma.19G095900, Glyma.19G097200, Glyma.19G099300, Glyma.19G099800, Glyma.19G100200,
Glyma.19G100400, Glyma.19G103200, Glyma.19G104400, Glyma.19G105800, Glyma.19G107200, Glyma.19G107300, Glyma.19G107500, Glyma.19G107600, Glyma.19G108100, Glyma.19G108300, Glyma.19G113300, Glyma.19G115700, Glyma.19G116500, Glyma.19G117700, Glyma.19G118600, Glyma.19G120100, Glyma.19G121600, Glyma.19G123400, Glyma.19G125000, Glyma.19G125700, Glyma.19G127500, Glyma.19G128200, Glyma.19G129700, Glyma.19G131000, Glyma.19G132100,
Glyma.19G134100, Glyma.19G135100, Glyma.19G135500, Glyma.19G136900, Glyma.19G137400, Glyma.19G139100, Glyma.19G139200, Glyma.19G149400, Glyma.19G150200, Glyma.19G150300, Glyma.19G150700, Glyma.19G159500, Glyma.19G160600, Glyma.19G162000, Glyma.19G164900, Glyma.19G165100, Glyma.19G168700, Glyma.19G171000, Glyma.19G175000, Glyma.19G175100, Glyma.19G176700, Glyma.19G176800, Glyma.19G179100, Glyma.19G180100, Glyma.19G182300,
Glyma.19G186700, Glyma.19G187200, Glyma.19G187500, Glyma.19G193200, Glyma.19G196100, Glyma.19G197100, Glyma.19G198700, Glyma.19G199800, Glyma.19G201300, Glyma.19G203300, Glyma.19G205300, Glyma.19G205400, Glyma.19G206500, Glyma.19G206700, Glyma.19G208500, Glyma.19G210800, Glyma.19G211400, Glyma.19G213000, Glyma.19G215700, Glyma.19G216000, Glyma.19G217700, Glyma.19G219100, Glyma.19G220000, Glyma.19G220600, Glyma.19G220900,
Glyma.19G221000, Glyma.19G221400, Glyma.19G224500, Glyma.19G225000, Glyma.19G225800, Glyma.19G225900, Glyma.19G227100, Glyma.19G229300, Glyma.19G230300, Glyma.19G231300, Glyma.19G233900, Glyma.19G238400, Glyma.19G239400, Glyma.19G239900, Glyma.19G241700, Glyma.19G242800, Glyma.19G243600, Glyma.19G244600, Glyma.19G244700, Glyma.19G247700, Glyma.19G248500, Glyma.19G248800, Glyma.19G251300, Glyma.19G253500, Glyma.19G257700,
Glyma.19G260300, Glyma.19G263600, Glyma.20G000600, Glyma.20G000900, Glyma.20G001100, Glyma.20G001900, Glyma.20G004600, Glyma.20G005700, Glyma.20G006200, Glyma.20G006700, Glyma.20G008400, Glyma.20G010600, Glyma.20G011400, Glyma.20G015400, Glyma.20G016100, Glyma.20G016800, Glyma.20G019600, Glyma.20G019900, Glyma.20G021300, Glyma.20G022100, Glyma.20G023400, Glyma.20G027000, Glyma.20G028700, Glyma.20G028900, Glyma.20G029200,
Glyma.20G029500, Glyma.20G029700, Glyma.20G032400, Glyma.20G032500, Glyma.20G032700, Glyma.20G033100, Glyma.20G034300, Glyma.20G034600, Glyma.20G037300, Glyma.20G038600, Glyma.20G039900, Glyma.20G040100, Glyma.20G044100, Glyma.20G044600, Glyma.20G046700, Glyma.20G048000, Glyma.20G048100, Glyma.20G048400, Glyma.20G048500, Glyma.20G049700, Glyma.20G052200, Glyma.20G054500, Glyma.20G057000, Glyma.20G058900, Glyma.20G060000,
Glyma.20G060900, Glyma.20G062900, Glyma.20G063100, Glyma.20G064800, Glyma.20G066400, Glyma.20G067800, Glyma.20G073300, Glyma.20G076600, Glyma.20G077400, Glyma.20G079400, Glyma.20G080300, Glyma.20G081500, Glyma.20G081800, Glyma.20G083900, Glyma.20G084600, Glyma.20G085200, Glyma.20G086800, Glyma.20G089000, Glyma.20G090600, Glyma.20G100700, Glyma.20G101300, Glyma.20G103800, Glyma.20G113800, Glyma.20G116200, Glyma.20G122900,
Glyma.20G124300, Glyma.20G124400, Glyma.20G124600, Glyma.20G125900, Glyma.20G126500, Glyma.20G127800, Glyma.20G128600, Glyma.20G128900, Glyma.20G130500, Glyma.20G133700, Glyma.20G136200, Glyma.20G139000, Glyma.20G139400, Glyma.20G139600, Glyma.20G142100, Glyma.20G142500, Glyma.20G144100, Glyma.20G145100, Glyma.20G146600, Glyma.20G147100, Glyma.20G154700, Glyma.20G162200, Glyma.20G162400, Glyma.20G163500, Glyma.20G165500,
Glyma.20G166900, Glyma.20G167000, Glyma.20G172600, Glyma.20G172900, Glyma.20G178600, Glyma.20G179500, Glyma.20G180200, Glyma.20G183300, Glyma.20G184200, Glyma.20G188200, Glyma.20G191300, Glyma.20G193200, Glyma.20G196300, Glyma.20G196600, Glyma.20G196900, Glyma.20G198800, Glyma.20G200300, Glyma.20G201700, Glyma.20G201900, Glyma.20G202100, Glyma.20G205500, Glyma.20G206600, Glyma.20G212600, Glyma.20G222400, Glyma.20G222500,
Glyma.20G224800, Glyma.20G224900, Glyma.20G229400, Glyma.20G233800, Glyma.20G236200, Glyma.20G239300, Glyma.20G241000, Glyma.20G241100, Glyma.20G241400, Glyma.20G249000, Glyma.U000400, Glyma.U000700, Glyma.U001000, Glyma.U002300, Glyma.U002900, Glyma.U006200, Glyma.U006400, Glyma.U006800, Glyma.U008100, Glyma.U010200, Glyma.U010900, Glyma.U012100, Glyma.U013400, Glyma.U018900, Glyma.U020100,
Glyma.U020200, Glyma.U022300, Glyma.U022500, Glyma.U033800, Glyma.U037000, Glyma.U041100, Glyma.U042000, Glyma.U044200
